Methane metabolism - Cereibacter sphaeroides KD131
KEGG pathway rsk00680
Organism: Cereibacter sphaeroides KD131 (Prokaryotes > Bacteria > Alphaproteobacteria > Cereibacter)
Derived from the reference map by orthology, which does not show that the pathway is active here.
Class: Metabolism > Energy metabolism

Methane is metabolized principally by methanotrophs and methanogens in the global carbon cycle. Methanotrophs consume methane as the only source of carbon, while methanogens produce methane as a metabolic byproduct. Methylotrophs, which are microorganisms that can obtain energy for growth by oxidizing one-carbon compounds, such as methanol and methane, are situated between methanotrophs and methanogens. Methanogens can obtain energy for growth by converting a limited number of substrates to methane under anaerobic conditions. Three types of methanogenic pathways are known: CO2 to methane, methanol to methane, and acetate to methane. Methanogens use 2-mercaptoethanesulfonate (CoM; coenzyme M) as the terminal methyl carrier in methanogenesis and have four enzymes for CoM biosynthesis. Coenzyme B-Coenzyme M heterodisulfide reductase (Hdr), requiring for the final reaction steps of methanogenic pathway, is divided into two types: cytoplasmic HdrABC in most methanogens and membrane-bound HdrED in Methanosarcina species. In methanotrophs and methyltrophs methane is oxidized to form formaldehyde, which is at the diverging point for further oxidation to CO2 for energy source and assimilation for biosynthesis. There are three pathways that convert formaldehyde to C2 or C3 compounds: serine pathway, ribulose monophosphate pathway, and xylulose monophosphate pathway. The first two pathways are found in prokaryotes and the third is found in yeast. As a special case of methylotrophs, various amines can be used as carbon sources in trimethylamine metabolism.

Serine biosynthesis, glycerate-3P => serine (module M00020, complete in this genome)
Step 1: 3-Phospho-D-glycerate => 3-Phosphonooxypyruvate. 3-Phospho-D-glycerate + NAD+ <=> 3-Phosphonooxypyruvate + NADH + H+ (R01513, EC 1.1.1.95). Catalysed by D-3-phosphoglycerate dehydrogenase / 2-oxoglutarate reductase: RSKD131_2750, RSKD131_3572, RSKD131_3613, RSKD131_4358.
Step 2: 3-Phosphonooxypyruvate => O-Phospho-L-serine. O-Phospho-L-serine + 2-Oxoglutarate <=> 3-Phosphonooxypyruvate + L-Glutamate (R04173, EC 2.6.1.52). Catalysed by phosphoserine aminotransferase: RSKD131_2749.
Step 3: O-Phospho-L-serine => L-Serine. O-Phospho-L-serine + H2O <=> L-Serine + Orthophosphate (R00582, EC 3.1.3.3). Catalysed by phosphoserine phosphatase: RSKD131_2748.

Formaldehyde assimilation, serine pathway (module M00346, partly present)
Step 1: Glycine => L-Serine. 5,10-Methylenetetrahydrofolate + Glycine + H2O <=> Tetrahydrofolate + L-Serine (R00945, EC 2.1.2.1). Catalysed by glycine hydroxymethyltransferase: RSKD131_2189.
Step 2: L-Serine => Hydroxypyruvate. L-Serine + Glyoxylate <=> Hydroxypyruvate + Glycine (R00588, EC 2.6.1.45). Catalysed by alanine-glyoxylate transaminase / serine-glyoxylate transaminase / serine-pyruvate transaminase: RSKD131_1570.
Step 3: Hydroxypyruvate => D-Glycerate. Reaction R01388. No gene is listed for this step.
Step 4: D-Glycerate => 2-Phospho-D-glycerate. D-Glycerate + ATP <=> 2-Phospho-D-glycerate + ADP (R08572, EC 2.7.1.165). Catalysed by glycerate 2-kinase: RSKD131_3245.
Step 5: 2-Phospho-D-glycerate <=> Phosphoenolpyruvate. 2-Phospho-D-glycerate <=> Phosphoenolpyruvate + H2O (R00658, EC 4.2.1.11). Catalysed by enolase 1/2/3: RSKD131_0811.
Step 6: Phosphoenolpyruvate => Oxaloacetate. Reaction R00345. No gene is listed for this step.
Step 7: Oxaloacetate => (S)-Malate. (S)-Malate + NAD+ <=> Oxaloacetate + NADH + H+ (R00342, EC 1.1.1.37). Catalysed by malate dehydrogenase: RSKD131_2360.
Step 8: (S)-Malate => L-Malyl-CoA. Reaction R01256. No gene is listed for this step.
Step 9: L-Malyl-CoA => Glyoxylate. L-Malyl-CoA <=> Acetyl-CoA + Glyoxylate (R00473, EC 4.1.3.24). Catalysed by malyl-CoA/(S)-citramalyl-CoA lyase: RSKD131_0071.
Step 10: Glyoxylate => Glycine. Reaction R00588 (RSKD131_1570), as in step 2 of module M00346.

Formaldehyde assimilation, xylulose monophosphate pathway (module M00344, partly present)
Step 1: Formaldehyde => Glycerone. Reaction R01440. No gene is listed for this step.
Step 2: Glycerone => Glycerone phosphate. Reaction R01011. No gene is listed for this step.
Step 3: Glycerone phosphate <=> D-Fructose 1,6-bisphosphate. D-Fructose 1,6-bisphosphate <=> Glycerone phosphate + D-Glyceraldehyde 3-phosphate (R01068, EC 4.1.2.13). Catalysed by fructose-bisphosphate aldolase, class II: RSKD131_2682, RSKD131_3445; fructose-bisphosphate aldolase, class I: RSKD131_0803.
Step 4: D-Fructose 1,6-bisphosphate => D-Fructose 6-phosphate. D-Fructose 1,6-bisphosphate + H2O <=> D-Fructose 6-phosphate + Orthophosphate (R00762, EC 3.1.3.11). Catalysed by fructose-1,6-bisphosphatase I: RSKD131_2684, RSKD131_3441; fructose-1,6-bisphosphatase II / sedoheptulose-1,7-bisphosphatase: RSKD131_1735.

Further reactions
  Acetate <=> Acetyl phosphate. ATP + Acetate <=> ADP + Acetyl phosphate (R00315, EC 2.7.2.1). Catalysed by acetate kinase: RSKD131_2653.
  Acetyl phosphate <=> Acetyl-CoA. Acetyl-CoA + Orthophosphate <=> CoA + Acetyl phosphate (R00230, EC 2.3.1.8). Catalysed by phosphate acetyltransferase: RSKD131_2654, RSKD131_4411.
  Acetate <=> Acetyl-CoA. ATP + Acetate + CoA <=> AMP + Diphosphate + Acetyl-CoA (R00235, EC 6.2.1.1). Catalysed by acetyl-CoA synthetase: RSKD131_1919.
  (2R)-3-Sulfolactate => 3-Sulfopyruvate. (2R)-3-Sulfolactate + NAD+ <=> 3-Sulfopyruvate + NADH + H+ (R07136, EC 1.1.1.37). Catalysed by malate dehydrogenase: RSKD131_2360.
  Trimethylamine => 2-(Methylthio)ethanesulfonate. Trimethylamine + Coenzyme M <=> 2-(Methylthio)ethanesulfonate + Dimethylamine (R09124, EC 2.1.1.250). Catalysed by trimethylamine---corrinoid protein Co-methyltransferase: RSKD131_1154.
  D-Fructose 6-phosphate => D-Fructose 1,6-bisphosphate. ATP + D-Fructose 6-phosphate <=> ADP + D-Fructose 1,6-bisphosphate (R00756, EC 2.7.1.11). Catalysed by 6-phosphofructokinase 2: RSKD131_0660.
  Methanol => Formaldehyde. Methanol + 2 Ferricytochrome cL <=> Formaldehyde + 2 Ferrocytochrome cL + 2 H+ (R01146, EC 1.1.2.10). Catalysed by lanthanide-dependent methanol dehydrogenase: RSKD131_0890.
  L-Serine => 5,10-Methylenetetrahydromethanopterin. L-Serine + 5,6,7,8-Tetrahydromethanopterin <=> 5,10-Methylenetetrahydromethanopterin + Glycine + H2O (R09099, EC 2.1.2.1). Catalysed by glycine hydroxymethyltransferase: RSKD131_2189.
  2-Phospho-D-glycerate <=> 3-Phospho-D-glycerate (R01518, EC 5.4.2.12). Catalysed by 2,3-bisphosphoglycerate-independent phosphoglycerate mutase: RSKD131_2308.
  Formate => CO2. Formate + NAD+ <=> H+ + CO2 + NADH (R00519, EC 1.17.1.9). Catalysed by formate dehydrogenase major subunit: RSKD131_2476; formate dehydrogenase iron-sulfur subunit: RSKD131_2475; formate dehydrogenase subunit delta: RSKD131_2478; formate dehydrogenase subunit gamma: RSKD131_2474.
  Formaldehyde <=> S-(Hydroxymethyl)glutathione. Glutathione + Formaldehyde <=> S-(Hydroxymethyl)glutathione (R06982, EC 4.4.1.22). Catalysed by S-(hydroxymethyl)glutathione synthase: RSKD131_0887.
  S-(Hydroxymethyl)glutathione => S-Formylglutathione. S-(Hydroxymethyl)glutathione + NAD+ <=> S-Formylglutathione + NADH + H+ (R06983, EC 1.1.1.284). Catalysed by S-(hydroxymethyl)glutathione dehydrogenase / alcohol dehydrogenase: RSKD131_0888.
  S-Formylglutathione => Formate. S-Formylglutathione + H2O <=> Formate + Glutathione (R00527, EC 3.1.2.12). Catalysed by S-formylglutathione hydrolase: RSKD131_2222.
  Trimethylamine N-oxide => Trimethylamine. Trimethylamine + 2 Ferricytochrome c + H2O <=> Trimethylamine N-oxide + 2 Ferrocytochrome c + 2 H+ (R02560, EC 1.7.2.3). Catalysed by trimethylamine-N-oxide reductase (cytochrome c): RSKD131_3219.

Other genes on the map
  RSKD131_3217: DMSO/TMAO-cytochrome c-containing subunit [K03532]
  RSKD131_3218: DMSO-membrane protein [K03533]

Modules complete in this genome
  Serine biosynthesis, glycerate-3P => serine (M00020)
